# Alanine, aspartate and glutamate metabolism - Xylanimonas cellulosilytica
KEGG pathway xce00250
Organism: Xylanimonas cellulosilytica (Prokaryotes > Bacteria > Actinomycetota > Xylanimonas)
Genes are placed on KEGG's reference pathway by orthology. The organism may not use every step.
Class: Metabolism > Amino acid metabolism

[Reactions]
- Succinate semialdehyde => Succinate. Succinate semialdehyde + NAD+ + H2O <=> Succinate + NADH + H+ (R00713, EC 1.2.1.16). Catalysed by succinate-semialdehyde dehydrogenase / glutarate-semialdehyde dehydrogenase: Xcel_0690, Xcel_1228.
- Succinate semialdehyde => Succinate. Succinate semialdehyde + NADP+ + H2O <=> Succinate + NADPH + H+ (R00714, EC 1.2.1.16, 1.2.1.79). Catalysed by succinate-semialdehyde dehydrogenase / glutarate-semialdehyde dehydrogenase: Xcel_0690, Xcel_1228.
- L-Glutamate <=> Ammonia + 2-Oxoglutarate. L-Glutamate + NAD+ + H2O <=> 2-Oxoglutarate + Ammonia + NADH + H+ (R00243, EC 1.4.1.3). Catalysed by glutamate dehydrogenase (NAD(P)+): Xcel_2621.
- L-Glutamate <=> Ammonia + 2-Oxoglutarate. L-Glutamate + NADP+ + H2O <=> 2-Oxoglutarate + Ammonia + NADPH + H+ (R00248, EC 1.4.1.13, 1.4.1.3, 1.4.1.4). Catalysed by glutamate dehydrogenase (NAD(P)+): Xcel_2621; glutamate dehydrogenase (NADP+): Xcel_2296; glutamate synthase (NADPH) large chain: Xcel_1503; glutamate synthase (NADPH) small chain: Xcel_1504.
- L-Glutamine + 2-Oxoglutarate => L-Glutamate. 2 L-Glutamate + NADP+ <=> L-Glutamine + 2-Oxoglutarate + NADPH + H+ (R00114, EC 1.4.1.13). Catalysed by glutamate synthase (NADPH) large chain: Xcel_1503; glutamate synthase (NADPH) small chain: Xcel_1504.
- L-Glutamate => L-Glutamine. ATP + L-Glutamate + Ammonia <=> ADP + Orthophosphate + L-Glutamine (R00253, EC 6.3.1.2). Catalysed by glutamine synthetase: Xcel_2038, Xcel_2047.
- L-Glutamine => Ammonia + L-Glutamate. L-Glutamine + H2O <=> L-Glutamate + Ammonia (R00256, EC 3.5.1.2, 6.3.5.5). Catalysed by carbamoyl-phosphate synthase large subunit: Xcel_1712; carbamoyl-phosphate synthase small subunit: Xcel_1711; phosphoribosylformylglycinamidine synthase subunit PurQ / glutaminase: Xcel_3126.
- L-Glutamine => Carbamoyl phosphate. 2 ATP + L-Glutamine + HCO3- + H2O <=> 2 ADP + Orthophosphate + L-Glutamate + Carbamoyl phosphate (R00575, EC 6.3.5.5). Catalysed by carbamoyl-phosphate synthase large subunit: Xcel_1712; carbamoyl-phosphate synthase small subunit: Xcel_1711.
- L-Glutamine => D-Glucosamine 6-phosphate. L-Glutamine + D-Fructose 6-phosphate <=> L-Glutamate + D-Glucosamine 6-phosphate (R00768, EC 2.6.1.16). Catalysed by glutamine---fructose-6-phosphate transaminase (isomerizing): Xcel_0667.
- L-Glutamine => 5-Phosphoribosylamine. 5-Phosphoribosylamine + Diphosphate + L-Glutamate <=> L-Glutamine + 5-Phospho-alpha-D-ribose 1-diphosphate + H2O (R01072, EC 2.4.2.14). Catalysed by amidophosphoribosyltransferase: Xcel_3089.
- (S)-1-Pyrroline-5-carboxylate <=> L-Glutamate. (S)-1-Pyrroline-5-carboxylate + NAD+ + 2 H2O <=> L-Glutamate + NADH + H+ (R00707, EC 1.2.1.88). Catalysed by RHH-type transcriptional regulator, proline utilization regulon repressor / proline dehydrogenase / delta 1-pyrroline-5-carboxylate dehydrogenase: Xcel_2617.
- (S)-1-Pyrroline-5-carboxylate <=> L-Glutamate. (S)-1-Pyrroline-5-carboxylate + NADP+ + 2 H2O <=> L-Glutamate + NADPH + H+ (R00708, EC 1.2.1.88). Catalysed by RHH-type transcriptional regulator, proline utilization regulon repressor / proline dehydrogenase / delta 1-pyrroline-5-carboxylate dehydrogenase: Xcel_2617.
- Pyruvate => L-Alanine. L-Alanine + NAD+ + H2O <=> Pyruvate + Ammonia + NADH + H+ (R00396, EC 1.4.1.1). Catalysed by alanine dehydrogenase: Xcel_1771.
- L-Aspartate => Oxaloacetate. L-Aspartate + H2O + Oxygen <=> Oxaloacetate + Ammonia + Hydrogen peroxide (R00357, EC 1.4.3.16). Catalysed by L-aspartate oxidase: Xcel_0349.
- L-Aspartate <=> D-Aspartate (R00491, EC 5.1.1.13). Catalysed by aspartate racemase: Xcel_1886.
- L-Aspartate <=> L-Asparagine. ATP + L-Aspartate + L-Glutamine + H2O <=> AMP + Diphosphate + L-Asparagine + L-Glutamate (R00578, EC 6.3.5.4). Catalysed by asparagine synthase (glutamine-hydrolysing): Xcel_0090.
- L-Aspartate => N6-(1,2-Dicarboxyethyl)-AMP. GTP + IMP + L-Aspartate <=> GDP + Orthophosphate + N6-(1,2-Dicarboxyethyl)-AMP (R01135, EC 6.3.4.4). Catalysed by adenylosuccinate synthase: Xcel_3138.
- N6-(1,2-Dicarboxyethyl)-AMP => Fumarate. N6-(1,2-Dicarboxyethyl)-AMP <=> Fumarate + AMP (R01083, EC 4.3.2.2). Catalysed by adenylosuccinate lyase: Xcel_3228.
- L-Aspartate => N-Carbamoyl-L-aspartate. Carbamoyl phosphate + L-Aspartate <=> Orthophosphate + N-Carbamoyl-L-aspartate (R01397, EC 2.1.3.2). Catalysed by aspartate carbamoyltransferase catalytic subunit: Xcel_1708.
- L-Aspartate => N-(L-Arginino)succinate. ATP + L-Citrulline + L-Aspartate <=> AMP + Diphosphate + N-(L-Arginino)succinate (R01954, EC 6.3.4.5). Catalysed by argininosuccinate synthase: Xcel_1767.
- N-(L-Arginino)succinate => Fumarate. N-(L-Arginino)succinate <=> Fumarate + L-Arginine (R01086, EC 4.3.2.1). Catalysed by argininosuccinate lyase: Xcel_1333.
